# Cobalamin transport and metabolism - Scomber scombrus (Atlantic mackerel)
KEGG pathway ssco04980
Organism: Scomber scombrus (Atlantic mackerel) (Eukaryotes > Animals > Fishes > other Teleostei)
Derived from the reference map by orthology, which does not show that the pathway is active here.
Class: Organismal Systems > Digestive system

Interactions and regulation (reference wiring, genes placed by orthology)
znf143b binds hcfc1b/hcfc1a.
znf143b is linked to thap11 (relation type not given).
hcfc1b/hcfc1a induces expression of mmachc.
mmab activates Cob(II)alamin by binding.
Cobamide coenzyme activates mmut.
Cobamide coenzyme binds mmaa.
mmaa binds mmut.
tcn2 binds Cyanocobalamin/Methylcobalamin/Cobamide coenzyme.
tcn2 dissociates from Cyanocobalamin/Methylcobalamin/Cobamide coenzyme.
Hydroxocobalamin/Cyanocobalamin/Methylcobalamin activates mmachc by binding.
Cob(II)alamin binds 133976323 [MMADHC].
Cob(II)alamin activates 133976323 [MMADHC] by binding.
133976323 [MMADHC] changes state to Cob(II)alamin.
[Methionine synthase]-cob(II)alamin activates mtrr by binding.

Genes
mtr (134003750): (RefSeq) methionine synthase [K00548; EC 2.1.1.13]
mtrr (134002011): (RefSeq) methionine synthase reductase [K00597; EC 1.16.1.8]
mmab (133979082): (RefSeq) corrinoid adenosyltransferase [K00798; EC 2.5.1.17]
mmut (133997674): (RefSeq) methylmalonyl-CoA mutase, mitochondrial [K01847; EC 5.4.99.2]
abcd4 (133997455): (RefSeq) ATP-binding cassette sub-family D member 4 isoform X1 [K05678; EC 7.6.2.8]
mmaa (133995276): GTPase [K07588; EC 3.6.5.-]
prdx1 (133990268): (RefSeq) peroxiredoxin-1 [K13279; EC 1.11.1.24]
prdx2 (133990834): (RefSeq) peroxiredoxin-2 [K13279; EC 1.11.1.24]
lmbrd1 (133992212): LMBR1 domain-containing protein 1 [K14617]
mmachc (133984821): (RefSeq) cyanocobalamin reductase / alkylcobalamin dealkylase [K14618; EC 1.16.1.6, 2.5.1.151]
tcn2 (133979718): transcobalamin-2 [K14619]
hcfc1b (133987736): (RefSeq) host cell factor 1b [K14966]
hcfc1a (134005600): (RefSeq) host cell factor 1a [K14966]
znf143b (133981590): zinc finger protein 143/76 [K20828]
thap11 (133978059): THAP domain-containing protein 11 [K23211]
133976323: cobalamin trafficking protein CblD-like [K26006]
